# Pseudoalteromonas sp. JC3

Carbohydrate-active enzymes of this genome, by CAZy family (locus or protein name [GenBank protein]).
Taxonomy ID: 2810196
Lineage: cellular organisms; Bacteria; Pseudomonadati; Pseudomonadota; Gammaproteobacteria; Alteromonadales; Pseudoalteromonadaceae; Pseudoalteromonas; unclassified Pseudoalteromonas
Glycoside Hydrolases (GH) in 43 proteins; GlycosylTransferases (GT) in 29 proteins; Polysaccharide Lyases (PL) in 1 proteins; Carbohydrate Esterases (CE) in 4 proteins; Auxiliary Activitys (AA) in 2 proteins; Carbohydrate-Binding Modules (CBM) in 25 proteins

GH1 (1): QSH61_19045 [WJE11227.1]
GH3 (2): QSH61_22290 [WJE10818.1]; QSH61_19035 [WJE11225.1]
GH13 (4): QSH61_19875 (GtfA) [WJE11382.1]; QSH61_07765 [WJE10341.1]; QSH61_07780 [WJE10344.1]; QSH61_23570 [WJE11067.1]
GH15 (1): QSH61_07790 [WJE10346.1]
GH16 (1): QSH61_19010 [WJE11220.1]
GH16+CBM56+CBM6 (1): QSH61_11775 [WJE07577.1]
GH18+CBM5 (1): QSH61_21015 [WJE11604.1]
GH19+CBM5 (1): QSH61_23030 [WJE10963.1]
GH20 (5): QSH61_02600 [WJE09380.1]; QSH61_22330 [WJE10826.1]; QSH61_22325 [WJE10825.1]; QSH61_21945 [WJE10750.1]; QSH61_18495 [WJE08820.1]
GH23 (3): QSH61_00055 [WJE08913.1]; QSH61_15365 (MltF) [WJE08250.1]; QSH61_10565 [WJE07351.1]
GH23+CBM50+CBM50 (2): QSH61_16365 [WJE10665.1]; QSH61_18435 [WJE08808.1]
GH23+CBM50+CBM50+CBM50 (1): QSH61_12925 [WJE07785.1]
GH37 (1): QSH61_11075 [WJE07450.1]
GH63 (1): QSH61_06030 (YgjK) [WJE10018.1]
GH73 (1): QSH61_06465 (FlgJ) [WJE10101.1]
GH77 (1): QSH61_20400 (MalQ) [WJE11485.1]
GH92 (1): QSH61_20950 [WJE11591.1]
GH97 (1): QSH61_00555 [WJE10589.1]
GH103 (1): QSH61_20470 [WJE11498.1]
GH109 (2): QSH61_15900 [WJE08334.1]; QSH61_17980 [WJE08720.1]
GH171 (1): QSH61_13745 [WJE07943.1]
GHnc (5): QSH61_12605 [WJE07731.1]; QSH61_04385 [WJE09715.1]; QSH61_10865 [WJE07410.1]; QSH61_14025 [WJE07992.1]; QSH61_10640 (MltG) [WJE07366.1]
GT1 (3): QSH61_02735 (PssD) (fragment) [WJE09405.1]; QSH61_17075 [WJE08554.1]; QSH61_02730 (PssE) (fragment) [WJE09404.1]
GT2 (3): QSH61_12785 [WJE07766.1]; QSH61_02765 [WJE09410.1]; QSH61_12795 (fragment) [WJE07768.1]
GT4 (10): QSH61_02825 [WJE09422.1]; QSH61_02750 [WJE09407.1]; QSH61_02840 [WJE09425.1]; QSH61_02845 [WJE09426.1]; QSH61_02850 [WJE09427.1]; QSH61_02725 [WJE09403.1]; QSH61_12810 [WJE07771.1]; QSH61_02770 [WJE09411.1]; QSH61_18365 [WJE08794.1]; QSH61_22440 [WJE10847.1]
GT5 (1): QSH61_20425 [WJE11490.1]
GT9 (2): QSH61_18370 [WJE08795.1]; QSH61_15310 [WJE08239.1]
GT19 (1): QSH61_11910 (LpxB) [WJE07603.1]
GT25 (1): QSH61_20810 [WJE11564.1]
GT28 (1): QSH61_02545 (MurG) [WJE09370.1]
GT30 (2): QSH61_18375 [WJE08796.1]; QSH61_15335 (WaaA) [WJE08244.1]
GT35 (1): QSH61_20415 [WJE11488.1]
GT51 (2): QSH61_17010 [WJE08541.1]; QSH61_14420 (MrcB) [WJE08070.1]
GT119 (2): QSH61_14020 (RodA) [WJE07991.1]; QSH61_02540 (FtsW) [WJE09369.1]
PLnc (1): QSH61_19075 [WJE11233.1]
CE9 (2): QSH61_17955 (NagA) [WJE08715.1]; QSH61_07870 (NagA) [WJE10361.1]
CE11 (1): QSH61_02575 (LpxC) [WJE09376.1]
CEnc (1): QSH61_11575 [WJE07537.1]
AA10+CBM5 (2): QSH61_21020 [WJE11605.1]; QSH61_24065 [WJE11159.1]
CBM5 (3): QSH61_20185 [WJE11442.1]; QSH61_18700 [WJE08860.1]; QSH61_03385 [WJE09526.1]
CBM5+CBM73+GH18 (1): QSH61_05435 [WJE09905.1]
CBM5+GH18 (1): QSH61_00545 [WJE09000.1]
CBM5+GH18+CBM5 (1): QSH61_21025 [WJE11606.1]
CBM32 (1): QSH61_20200 [WJE11445.1]
CBM32+CBM32 (1): QSH61_20210 [WJE11447.1]
CBM48+GH13 (2): QSH61_20405 (GlgB) [WJE11486.1]; QSH61_20410 (GlgX) [WJE11487.1]
CBM50 (3): QSH61_03305 [WJE09516.1]; QSH61_00105 [WJE08923.1]; QSH61_03435 [WJE09536.1]
CBM50+CBM50 (1): QSH61_03215 (PilW) [WJE09499.1]
CBM92 (1): QSH61_05305 [WJE09879.1]